# Phytohormone action > strigolactone

Organism: Cardamine hirsuta
Source: MapMan bin assignment (PLAZA 5.0)

Phytohormone action > strigolactone > biosynthesis (5):
- CARHR002400
- CARHR097390
- CARHR114940
- CARHR140250
- CARHR240800

Phytohormone action > strigolactone > perception and signal transduction (13):
- CARHR271460
- CARHR078130
- CARHR238250
- CARHR123210
- CARHR130240
- CARHR135140
- CARHR270910
- CARHR030830
- CARHR237840
- CARHR162260
- CARHR100510
- CARHR006920
- CARHR137760

Identifier: 11.9
Parent bin: Phytohormone action
Child terms with annotated genes: Phytohormone action > strigolactone > biosynthesis (5); Phytohormone action > strigolactone > perception and signal transduction (13)
